# Cell wall organisation > hemicellulose > xylan > biosynthesis > xylosyltransferase activities > xylosyltransferase (IRX14)

Organism: Triticum turgidum
Source: MapMan bin assignment (PLAZA 5.0)

Genes assigned to this bin (2):
- TRITD2Bv1G238410
- TRITD7Bv1G185250

Identifier: 21.2.2.1.3.3
Parent bin: Cell wall organisation > hemicellulose > xylan > biosynthesis > xylosyltransferase activities
